16S rRNA modification in Clostridium saccharolyticum WM1

Genome GCF_000144625.1 (Clostridia); 10 of 16 orthologous groups present.

- RsmA, 16S rRNA A1518 and A1519 N6-dimethyltransferase RsmA/KsgA/DIM1 (COG0030; EC 2.1.1.182): CLOSA_RS00855 (WP_013270903.1, 289 aa)
- RsmB, 16S rRNA C967 or C1407 C5-methylase, RsmB/RsmF family (COG0144; EC 2.1.1.176): CLOSA_RS06715 (WP_013272014.1, 466 aa), CLOSA_RS09960 (WP_041708601.1, 461 aa), CLOSA_RS10715 (WP_013272789.1, 446 aa)
- RsmD, 16S rRNA G966 N2-methylase RsmD (COG0742; EC 2.1.1.171): CLOSA_RS09935 (WP_013272631.1, 183 aa)
- RsmE, 16S rRNA U1498 N3-methylase RsmE (COG1385; EC 2.1.1.193): CLOSA_RS04585 (WP_013271601.1, 245 aa)
- RsmG, 16S rRNA G527 N7-methylase RsmG (COG0357; EC 2.1.1.170): CLOSA_RS21525 (WP_013274841.1, 243 aa)
- RmsH, 16S rRNA C1402 N4-methylase RsmH (COG0275; EC 2.1.1.199): CLOSA_RS12445 (WP_013273121.1, 312 aa), CLOSA_RS13445 (WP_013273315.1, 349 aa)
- RsmI, 16S rRNA C1402 (ribose-2'-O) methylase RsmI (COG0313; EC 2.1.1.198): CLOSA_RS00200 (WP_041708745.1, 282 aa)
- RimM, 16S rRNA maturation factor RimM (COG0806): CLOSA_RS10635 (WP_013272773.1, 169 aa)
- RsuA, 16S rRNA U516 or 23S rRNA U2605 pseudouridylate synthase RsuA (COG1187; EC 5.4.99.19): CLOSA_RS09965 (WP_013272637.1, 241 aa), CLOSA_RS16630 (WP_013273913.1, 262 aa)
- YbeY, 16S rRNA maturation RNase YbeY (COG0319): CLOSA_RS10445 (WP_013272735.1, 165 aa)
Not found in this genome: RsmC (COG2813), IMP4 (COG2136), Nop10 (COG2260), Tsr3 (COG2042), GAR1 (COG3277), RlmE (COG0293)
